One subsystem of EMBL GEMs Bacillus cohnii NBRC 15565, a genome-scale metabolic model of Bacillus cohnii NBRC 15565: 25 reactions and 14 genes.
The model file names no subsystems; reactions are grouped by the subsystem or pathway that their identifiers have in BiGG, VMH, KEGG or MetaCyc, so a group may be only a fragment of its pathway.

- H2O + Two disacharide linked murein units, tetrapeptide corsslinked tetrapeptide (A2pm->D-ala) (middle of chain) => Two linked disacharide tetrapeptide murein units (uncrosslinked, middle of chain) in the periplasm. Murein D,D-endopeptidase (murein4px4p) (periplasm), no gene assigned.
- Two linked disacharide tetrapeptide murein units (uncrosslinked, middle of chain) => 2 N-Acetyl-D-glucosamine(anhydrous)N-Acetylmuramyl-tetrapeptide in the periplasm. Murein lytic transglycosylase (murein4p4p) (periplasm), encoded by WP_066415843.1 or WP_066421486.1.
- N-Acetyl-D-glucosamine(anhydrous)N-Acetylmuramyl-tetrapeptide [periplasm] + H+ [periplasm] => N-Acetyl-D-glucosamine(anhydrous)N-Acetylmuramyl-tetrapeptide [cytosol] + H+ [cytosol]. GlcNAc-anhMurNAc tetrapeptide transport in via proton symport (periplasm), no gene assigned.
- N-Acetyl-D-glucosamine(anhydrous)N-Acetylmuramyl-tetrapeptide + H2O => L-alanine-D-glutamate-meso-2,6-diaminoheptanedioate-D-alanine + N-Acetyl-D-glucosamine(anhydrous)N-Acetylmuramic acid in the cytosol. N-Acetyl-D-glucosamine(anhydrous)N-Acetylmuramyl-tetrapeptide amidase, encoded by WP_066413247.1 or WP_066413595.1 or WP_066417909.1.
- L-alanine-D-glutamate-meso-2,6-diaminoheptanedioate-D-alanine + H2O => L-alanine-D-glutamate-meso-2,6-diaminoheptanedioate + D-Alanine in the cytosol. Tetrapeptide L,D-carboxypeptidase, encoded by WP_066417162.1 or WP_066418177.1.
- L-alanine-D-glutamate-meso-2,6-diaminoheptanedioate + H2O => Meso-2,6-Diaminoheptanedioate + L-alanine-D-glutamate in the cytosol. L-alanyl-gamma-D-glutamyl-meso-diaminopimelate hydrolase, no gene assigned.
- L-alanine-D-glutamate <=> L-alanine-L-glutamate in the cytosol. L-alanyl-gamma-glutamate epimerase (EC 5.1.1.20), no gene assigned.
- L-alanine-L-glutamate + H2O => L-Alanine + L-Glutamate in the cytosol. L-alanyl-gamma-L-glutamate peptidase (EC 3.4.13.18), encoded by WP_066413023.1.
- L-alanine-D-glutamate-meso-2,6-diaminoheptanedioate + ATP + UDP-N-acetylmuramate => ADP + H+ + Phosphate + UDP-N-acetylmuramoyl-L-alanyl-D-gamma-glutamyl-meso-2,6-diaminopimelate in the cytosol. UDP-N-acetylmuramate:L-alanyl-gamma-D-glutamyl-meso-diaminopimelate ligase, no gene assigned.
- N-Acetyl-D-glucosamine(anhydrous)N-Acetylmuramic acid + H2O => N-Acetyl-D-glucosamine + 1,6-anhydrous-N-Acetylmuramate in the cytosol. N-Acetyl-D-glucosamine(anhydrous)N-Acetylmuramyl beta -1,4-N-acetylglucosaminidase, encoded by WP_066410777.1.
- N-Acetyl-D-glucosamine + ATP => N-Acetyl-D-glucosamine 6-phosphate + ADP + H+ in the cytosol. N-acetylglucosamine kinase (EC 2.7.1.59), no gene assigned.
- 1,6-anhydrous-N-Acetylmuramate + ATP + H2O => N-acetylmuramate 6-phosphate + ADP + H+ in the cytosol. 1,6-anhydrous-N-Acetylmuramate kinase, encoded by WP_066420998.1.
- N-Acetyl-D-glucosamine(anhydrous)N-Acetylmuramyl-tetrapeptide + H2O => D-Alanine + N-Acetyl-D-glucosamine(anhydrous)N-Acetylmuramyl-tripeptide in the cytosol. N-Acetyl-D-glucosamine(anhydrous)N-Acetylmuramyl-tetrapeptide L,D-carboxypeptidase, encoded by WP_066417162.1 or WP_066418177.1.
- N-Acetyl-D-glucosamine(anhydrous)N-Acetylmuramyl-tripeptide + H2O => L-alanine-D-glutamate-meso-2,6-diaminoheptanedioate + N-Acetyl-D-glucosamine(anhydrous)N-Acetylmuramic acid in the cytosol. N-Acetyl-D-glucosamine(anhydrous)N-Acetylmuramyl-tripeptide amidase, encoded by WP_066413247.1 or WP_066413595.1 or WP_066417909.1.
- N-Acetyl-D-glucosamine(anhydrous)N-Acetylmuramyl-tripeptide + H2O => N-Acetyl-D-glucosamine + 1,6-anhydrous-N-Acetylmuramyl-tripeptide in the cytosol. N-Acetyl-D-glucosamine(anhydrous)N-Acetylmuramyl-tripeptide beta -1,4-N-acetylglucosaminidase, encoded by WP_066410777.1.
- 1,6-anhydrous-N-Acetylmuramyl-tripeptide + H2O => L-alanine-D-glutamate-meso-2,6-diaminoheptanedioate + 1,6-anhydrous-N-Acetylmuramate in the cytosol. Anhydrous-N-Acetylmuramyl-tripeptide amidase, encoded by WP_066413247.1 or WP_066413595.1 or WP_066417909.1.
- N-Acetyl-D-glucosamine(anhydrous)N-Acetylmuramyl-tetrapeptide + H2O => N-Acetyl-D-glucosamine + 1,6-anhydrous-N-Acetylmuramyl-tetrapeptide in the cytosol. N-Acetyl-D-glucosamine(anhydrous)N-Acetylmuramyl-tetrapeptide beta -1,4-N-acetylglucosaminidase, encoded by WP_066410777.1.
- 1,6-anhydrous-N-Acetylmuramyl-tetrapeptide + H2O => L-alanine-D-glutamate-meso-2,6-diaminoheptanedioate-D-alanine + 1,6-anhydrous-N-Acetylmuramate in the cytosol. Anhydrous-N-Acetylmuramyl-tetrapeptide amidase, encoded by WP_066413247.1 or WP_066413595.1 or WP_066417909.1.
- 1,6-anhydrous-N-Acetylmuramyl-tetrapeptide + H2O => D-Alanine + 1,6-anhydrous-N-Acetylmuramyl-tripeptide in the cytosol. Anhydrous-N-Acetylmuramyl-tetrapeptide L,D-carboxypeptidase, encoded by WP_066417162.1 or WP_066418177.1.
- H2O + Two disacharide linked murein units, tripeptide crosslinked tripeptide (A2pm->A2pm) (middle of chain) => Two linked disacharide tripeptide murein units (uncrosslinked, middle of chain) in the periplasm. Murein L,D-endopeptidase (murein3px3p) (periplasm), encoded by WP_066413115.1 or WP_066413253.1 or WP_066418554.1 or WP_084380264.1.
- Two linked disacharide tripeptide murein units (uncrosslinked, middle of chain) => 2 N-Acetyl-D-glucosamine(anhydrous)N-Acetylmuramyl-tripeptide in the periplasm. Murein lytic transglycosylase (murein3p3p) (periplasm), encoded by WP_066415843.1 or WP_066421486.1.
- N-Acetyl-D-glucosamine(anhydrous)N-Acetylmuramyl-tripeptide + H2O => L-alanine-D-glutamate-meso-2,6-diaminoheptanedioate + N-Acetyl-D-glucosamine(anhydrous)N-Acetylmuramic acid in the periplasm. N-Acetyl-D-glucosamine(anhydrous)N-Acetylmuramyl-tripeptide amidase (periplasm), encoded by WP_066413247.1.
- N-Acetyl-D-glucosamine(anhydrous)N-Acetylmuramyl-tripeptide [periplasm] + H+ [periplasm] => N-Acetyl-D-glucosamine(anhydrous)N-Acetylmuramyl-tripeptide [cytosol] + H+ [cytosol]. GlcNAc-anhMurNAc tripeptide transport in via proton symport (periplasm), no gene assigned.
- H2O + Two disacharide linked murein units, pentapeptide corsslinked tripeptide (A2pm->A2pm) (middle of chain) => Two linked disacharide pentapeptide and tripeptide murein units (uncrosslinked, middle of chain) in the periplasm. Murein L,D-endopeptidase (murein5px3p) (periplasm), encoded by WP_066413115.1 or WP_066413253.1 or WP_066418554.1 or WP_084380264.1.
- Two linked disacharide tetrapeptide and tripeptide murein units (uncrosslinked, middle of chain) => N-Acetyl-D-glucosamine(anhydrous)N-Acetylmuramyl-tripeptide + N-Acetyl-D-glucosamine(anhydrous)N-Acetylmuramyl-tetrapeptide in the periplasm. Murein lytic transglycosylase (murein4p3p) (periplasm), encoded by WP_066415843.1 or WP_066421486.1.

Subsystem: Murein Recycling